A KEGG organism pathway
Organism: Zoogloeaceae bacteirum Par-f-2 (Prokaryotes > Bacteria > Betaproteobacteria > unclassified Zoogloeaceae)
Projected from a reference pathway through KEGG orthologs, so not all of it need apply to this organism.

## Reactions
* L-Glutamate => L-Glutamyl 5-phosphate. ATP + L-Glutamate <=> ADP + L-Glutamyl 5-phosphate (R00239, EC 2.7.2.11). Catalysed by glutamate 5-kinase: C3497_04760.
* L-Glutamyl 5-phosphate => L-Glutamate 5-semialdehyde. L-Glutamate 5-semialdehyde + Orthophosphate + NADP+ <=> L-Glutamyl 5-phosphate + NADPH + H+ (R03313, EC 1.2.1.41). Catalysed by glutamate-5-semialdehyde dehydrogenase: C3497_10200.

This pathway is Carbapenem biosynthesis - Zoogloeaceae bacteirum Par-f-2.
KEGG pathway zpa00332
Class: Metabolism > Biosynthesis of other secondary metabolites

Carbapenems are broad-spectrum beta-lactam antibiotics, which are often considered as the antibiotics of last resort. A naturally occurring carbapenem, thienamycin, was first discovered in Streptomyces cattleya. This diagram shows how a simple carbapenem, carbapenem-3-carboxylate, is synthesized from malonyl-CoA and pyrroline-5-carboxylate. For structurally complex carbapenems, such as thienamycin, olivanic acid, epi-thienamycin and carbapenems of the OA-6129 group, uncertainty remains about the mechanism and timing for the inversion of the C-5 carbapenam bridgehead, the desaturation of the C-2/C-3 bond and the attachment of the C-2 and C-6 side chains.
